Fatty acid metabolism in Planoprotostelium fungivorum

Class: Lipid metabolism. Proteins placed by automatic annotation (unreviewed entries).

Other members. Genes: PROFUN_12387 (A0A2P6N7G4), PROFUN_12408 (A0A2P6N7J3)
